Organism: Amborella trichopoda
Source: MapMan bin assignment (PLAZA 5.0)

Nodulin-26-like intrinsic protein (7):
ATR0053G047 ATR0213G025 ATR0564G279 ATR0661G191 ATR0723G025 ATR0739G079 ATR0782G213

Plasma membrane intrinsic protein (5):
ATR0680G415, ATR0165G042, ATR0048G035, ATR0618G007, ATR0180G029

Tonoplast intrinsic protein (5):
ATR0124G012, ATR0315G034, ATR0315G122, ATR0317G017, ATR0329G074

Small basic intrinsic protein (3):
ATR1096G141, ATR0568G170, ATR0796G064

MapMan bin: Solute transport > channels > MIP family
Identifier: 24.3.1
Parent bin: Solute transport > channels
Child terms with annotated genes: Solute transport > channels > MIP family > Nodulin-26-like intrinsic protein (NIP) (7); Solute transport > channels > MIP family > plasma membrane intrinsic protein (PIP) (5); Solute transport > channels > MIP family > tonoplast intrinsic protein (TIP) (5); Solute transport > channels > MIP family > small basic intrinsic protein (SIP) (3)
